NAD(+) biosynthesis in Atopomonas hussainii

Class: Cofactor biosynthesis. Proteins placed by automatic annotation (unreviewed entries).

Sub-pathway: iminoaspartate from L-aspartate (oxidase route)
Step 1 of 1: L-aspartate oxidase (EC 1.4.3.16). Genes: SAMN05216214_105146 (A0A1H7K3X7)
  L-aspartate + O2 = iminosuccinate + H2O2 [RHEA:25876]

Sub-pathway: quinolinate from iminoaspartate
Step 1 of 1: quinolinate synthase (EC 2.5.1.72). Genes: nadA (SAMN05216214_111127, A0A1H7PTZ7)
  iminosuccinate + dihydroxyacetone phosphate = quinolinate + phosphate + 2 H2O + H(+) [RHEA:25888]

Sub-pathway: nicotinate D-ribonucleotide from quinolinate
Step 1 of 1: nicotinate-nucleotide diphosphorylase (carboxylating) (EC 2.4.2.19). Genes: SAMN05216214_11369 (A0A1H7QTM7)
  nicotinate beta-D-ribonucleotide + CO2 + diphosphate = quinolinate + 5-phospho-alpha-D-ribose 1-diphosphate + 2 H(+) [RHEA:12733]

Sub-pathway: deamido-NAD(+) from nicotinate D-ribonucleotide
Step 1 of 1: nicotinate-nucleotide adenylyltransferase (EC 2.7.7.18). Genes: nadD (SAMN05216214_104171, A0A1H7J7E2)
  nicotinate beta-D-ribonucleotide + ATP + H(+) = deamido-NAD(+) + diphosphate [RHEA:22860]

Sub-pathway: NAD(+) from deamido-NAD(+) (L-Gln route)
Step 1 of 1: NAD(+) synthase (glutamine-hydrolyzing) (EC 6.3.5.1). Genes: nadE (SAMN05216214_112101, A0A1H7QBV2)
  deamido-NAD(+) + L-glutamine + ATP + H2O = L-glutamate + AMP + diphosphate + NAD(+) + H(+) [RHEA:24384]
